Organism: Lotus japonicus
Source: MapMan bin assignment (PLAZA 5.0)

Genes assigned to this bin (3):
- Lj1g0016419
- Lj2g0021193
- Lj5g0003181

MapMan bin: Protein homeostasis > protein quality control > Hsp90 chaperone system > Hsp90-co-chaperone (P23)
Identifier: 19.1.6.2
Parent bin: Protein homeostasis > protein quality control > Hsp90 chaperone system
